Organism: Homo sapiens
Evidence: text mining, prediction, high-throughput screens or automatic expansion of pathway diagrams; not curated as such by hand

Text-mined or predicted regulation:
1. Transcription factors without a cited paper, each regulates transcription of [this gene product]: CTCF, FOS, ZNF263 [PAZAR, DoRothEA confidence D]; ETS1 [HOCOMOCO, PAZAR, DoRothEA confidence C]

Intercellular roles and location: intracellular

Target: COX6B1
Identifier: P14854
Protein name: Cytochrome c oxidase subunit 6B1